EMBL GEMs Clostridium cellulolyticum H10 H10 ATCC 35319: Glycerophospholipid metabolism
Organism: Clostridium cellulolyticum H10 H10 ATCC 35319
107 reactions and 11 genes.
The model file names no subsystems; reactions are grouped by the subsystem or pathway that their identifiers have in BiGG, VMH, KEGG or MetaCyc, so a group may be only a fragment of its pathway.

reaction | equation | compartment | EC | gene rule | PMID
2-acyl-glycerophospho-ethanolamine acyltransferase (n-C16:1) | 2-Acyl-sn-glycero-3-phosphoethanolamine (n-C16:1) + ATP + Hexadecenoate (n-C16:1) → AMP + Phosphatidylethanolamine (dihexadec-9enoyl, n-C16:1) + Diphosphate | cytosol | - | WP_015924428.1 | -
2-acyl-glycerophospho-ethanolamine acyltransferase (n-C18:0) | 2-Acyl-sn-glycero-3-phosphoethanolamine (n-C18:0) + ATP + Octadecanoate (n-C18:0) → AMP + Phosphatidylethanolamine (dioctadecanoyl, n-C18:0) + Diphosphate | cytosol | 2.3.1.40 | WP_015924428.1 | -
2-acyl-glycerophospho-glycerol acyltransferase (n-C16:1) | 2-Acyl-sn-glycero-3-phosphoglycerol (n-C16:1) + ATP + Hexadecenoate (n-C16:1) → AMP + Phosphatidylglycerol (dihexadec-9-enoyl, n-C16:1) + Diphosphate | cytosol | - | WP_015924428.1 | -
2-acyl-glycerophospho-glycerol acyltransferase (n-C18:0) | 2-Acyl-sn-glycero-3-phosphoglycerol (n-C18:0) + ATP + Octadecanoate (n-C18:0) → AMP + Phosphatidylglycerol (dioctadecanoyl, n-C18:0) + Diphosphate | cytosol | - | WP_015924428.1 | -
2-acyl-glycerophospho-glycerol acyltransferase (n-C18:1) | 2-Acyl-sn-glycero-3-phosphoglycerol (n-C18:1) + ATP + Octadecenoate (n-C18:1) → AMP + Phosphatidylglycerol (dioctadec-11-enoyl, n-C18:1) + Diphosphate | cytosol | - | WP_015924428.1 | -
Acyl-(acyl carrier protein):phosphate acyltransferase (C14:1) | H+ + Phosphate + Cis-tetradec-7-enoyl-[acyl-carrier protein] (n-C14:1) → Acyl carrier protein + Tetradecanoyl-phosphate (n-C14:1) | cytosol | - | - | -
Acyl-phosphate:glycerol-3-phosphate acyltransferase (C14:1) | Glycerol 3-phosphate + Tetradecanoyl-phosphate (n-C14:1) → 1-tetradec-7-enoyl-sn-glycerol 3-phosphate + H+ + Phosphate | cytosol | - | WP_015925574.1 | -
1-tetradec-7-enoyl-sn-glycerol 3-phosphate O-acyltransferase (n-C14:1) | 1-tetradec-7-enoyl-sn-glycerol 3-phosphate + Cis-tetradec-7-enoyl-[acyl-carrier protein] (n-C14:1) → Acyl carrier protein + 1,2-ditetradec-7-enoyl-sn-glycerol 3-phosphate | cytosol | 2.3.1.51 | WP_041706631.1 | -
CDP-diacylglycerol synthetase (n-C14:1) | CTP + H+ + 1,2-ditetradec-7-enoyl-sn-glycerol 3-phosphate → CDP-1,2-ditetradec-7-enoylglycerol + Diphosphate | cytosol | 2.7.7.41 | WP_012634892.1 | -
Phosphatidylglycerol synthase (n-C14:1) | CDP-1,2-ditetradec-7-enoylglycerol + Glycerol 3-phosphate → CMP + H+ + Phosphatidylglycerophosphate (ditetradec-7-enoyl, n-C14:1) | cytosol | - | WP_015924959.1 | -
Diacylglycerol kinase (n-C12:0) | 1,2-Diacyl-sn-glycerol (didodecanoyl, n-C12:0) + ATP → ADP + H+ + 1,2-didodecanoyl-sn-glycerol 3-phosphate | cytosol | - | WP_015924130.1 | -
CDP-diacylglycerol synthetase (n-C12:0) | CTP + H+ + 1,2-didodecanoyl-sn-glycerol 3-phosphate → CDP-1,2-didodecanoylglycerol + Diphosphate | cytosol | 2.7.7.41 | WP_012634892.1 or WP_012634903.1 | -
Phosphatidylglycerol synthase (n-C12:0) | CDP-1,2-didodecanoylglycerol + Glycerol 3-phosphate → CMP + H+ + Phosphatidylglycerophosphate (didodecanoyl, n-C12:0) | cytosol | 2.7.8.5 | WP_015924959.1 | -
Phosphatidylserine syntase (n-C12:0) | CDP-1,2-didodecanoylglycerol + L-Serine → CMP + H+ + Phosphatidylserine (didodecanoyl, n-C12:0) | cytosol | 2.7.8.8 | WP_012634466.1 | -
Phosphatidylserine decarboxylase (n-C12:0) | H+ + Phosphatidylserine (didodecanoyl, n-C12:0) → CO2 + Phosphatidylethanolamine (didodecanoyl, n-C12:0) | cytosol | 4.1.1.65 | WP_015926028.1 | -
Diacylglycerol kinase (n-C14:0) | 1,2-Diacyl-sn-glycerol (ditetradecanoyl, n-C14:0) + ATP → ADP + H+ + 1,2-ditetradecanoyl-sn-glycerol 3-phosphate | cytosol | - | WP_015924130.1 | -
CDP-diacylglycerol synthetase (n-C14:0) | CTP + H+ + 1,2-ditetradecanoyl-sn-glycerol 3-phosphate → CDP-1,2-ditetradecanoylglycerol + Diphosphate | cytosol | 2.7.7.41 | WP_012634892.1 or WP_012634903.1 | -
Phosphatidylglycerol synthase (n-C14:0) | CDP-1,2-ditetradecanoylglycerol + Glycerol 3-phosphate → CMP + H+ + Phosphatidylglycerophosphate (ditetradecanoyl, n-C14:0) | cytosol | - | WP_015924959.1 | -
Phosphatidylserine syntase (n-C14:0) | CDP-1,2-ditetradecanoylglycerol + L-Serine → CMP + H+ + Phosphatidylserine (ditetradecanoyl, n-C14:0) | cytosol | - | WP_012634466.1 | -
Phosphatidylserine decarboxylase (n-C14:0) | H+ + Phosphatidylserine (ditetradecanoyl, n-C14:0) → CO2 + Phosphatidylethanolamine (ditetradecanoyl, n-C14:0) | cytosol | - | WP_015926028.1 | -
Diacylglycerol kinase (n-C16:0) | 1,2-Diacyl-sn-glycerol (dihexadecanoyl, n-C16:0) + ATP → ADP + H+ + 1,2-dihexadecanoyl-sn-glycerol 3-phosphate | cytosol | 2.7.1.107 | WP_015924130.1 | -
CDP-diacylglycerol synthetase (n-C16:0) | CTP + H+ + 1,2-dihexadecanoyl-sn-glycerol 3-phosphate → CDP-1,2-dihexadecanoylglycerol + Diphosphate | cytosol | 2.7.7.41 | WP_012634892.1 or WP_012634903.1 | -
Phosphatidylglycerol synthase (n-C16:0) | CDP-1,2-dihexadecanoylglycerol + Glycerol 3-phosphate → CMP + H+ + Phosphatidylglycerophosphate (dihexadecanoyl, n-C16:0) | cytosol | 2.7.8.5 | WP_015924959.1 | -
Phosphatidylserine syntase (n-C16:0) | CDP-1,2-dihexadecanoylglycerol + L-Serine → CMP + H+ + Phosphatidylserine (dihexadecanoyl, n-C16:0) | cytosol | 2.7.8.8 | WP_012634466.1 | -
Phosphatidylserine decarboxylase (n-C16:0) | H+ + Phosphatidylserine (dihexadecanoyl, n-C16:0) → CO2 + Phosphatidylethanolamine (dihexadecanoyl, n-C16:0) | cytosol | 4.1.1.65 | WP_015926028.1 | -
Diacylglycerol kinase (n-C16:1) | 1,2-Diacyl-sn-glycerol (dihexadec-9-enoyl, n-C16:1) + ATP → ADP + H+ + 1,2-dihexadec-9-enoyl-sn-glycerol 3-phosphate | cytosol | - | WP_015924130.1 | -
CDP-diacylglycerol synthetase (n-C16:1) | CTP + H+ + 1,2-dihexadec-9-enoyl-sn-glycerol 3-phosphate → CDP-1,2-dihexadec-9-enoylglycerol + Diphosphate | cytosol | 2.7.7.41 | WP_012634892.1 or WP_012634903.1 | -
Phosphatidylglycerol synthase (n-C16:1) | CDP-1,2-dihexadec-9-enoylglycerol + Glycerol 3-phosphate → CMP + H+ + Phosphatidylglycerophosphate (dihexadec-9-enoyl, n-C16:1) | cytosol | 2.7.8.5 | WP_015924959.1 | -
Phosphatidylserine syntase (n-C16:1) | CDP-1,2-dihexadec-9-enoylglycerol + L-Serine → CMP + H+ + Phosphatidylserine (dihexadec-9-enoyl, n-C16:1) | cytosol | 2.7.8.8 | WP_012634466.1 | -
Phosphatidylserine decarboxylase (n-C16:1) | H+ + Phosphatidylserine (dihexadec-9-enoyl, n-C16:1) → CO2 + Phosphatidylethanolamine (dihexadec-9enoyl, n-C16:1) | cytosol | 4.1.1.65 | WP_015926028.1 | -
Diacylglycerol kinase (n-C18:0) | 1,2-Diacyl-sn-glycerol (dioctadecanoyl, n-C18:0) + ATP → ADP + H+ + 1,2-dioctadecanoyl-sn-glycerol 3-phosphate | cytosol | - | WP_015924130.1 | -
CDP-diacylglycerol synthetase (n-C18:0) | CTP + H+ + 1,2-dioctadecanoyl-sn-glycerol 3-phosphate → CDP-1,2-dioctadecanoylglycerol + Diphosphate | cytosol | 2.7.7.41 | WP_012634892.1 or WP_012634903.1 | -
Phosphatidylglycerol synthase (n-C18:0) | CDP-1,2-dioctadecanoylglycerol + Glycerol 3-phosphate → CMP + H+ + Phosphatidylglycerophosphate (dioctadecanoyl, n-C18:0) | cytosol | 2.7.8.5 | WP_015924959.1 | -
Phosphatidylserine syntase (n-C18:0) | CDP-1,2-dioctadecanoylglycerol + L-Serine → CMP + H+ + Phosphatidylserine (dioctadecanoyl, n-C18:0) | cytosol | 2.7.8.8 | WP_012634466.1 | -
Phosphatidylserine decarboxylase (n-C18:0) | H+ + Phosphatidylserine (dioctadecanoyl, n-C18:0) → CO2 + Phosphatidylethanolamine (dioctadecanoyl, n-C18:0) | cytosol | 4.1.1.65 | WP_015926028.1 | -
Diacylglycerol kinase (n-C18:1) | 1,2-Diacyl-sn-glycerol (dioctadec-11-enoyl, n-C18:1) + ATP → ADP + H+ + 1,2-dioctadec-11-enoyl-sn-glycerol 3-phosphate | cytosol | - | WP_015924130.1 | -
CDP-diacylglycerol synthetase (n-C18:1) | CTP + H+ + 1,2-dioctadec-11-enoyl-sn-glycerol 3-phosphate → CDP-1,2-dioctadec-11-enoylglycerol + Diphosphate | cytosol | 2.7.7.41 | WP_012634892.1 or WP_012634903.1 | -
Phosphatidylglycerol synthase (n-C18:1) | CDP-1,2-dioctadec-11-enoylglycerol + Glycerol 3-phosphate → CMP + H+ + Phosphatidylglycerophosphate (dioctadec-11-enoyl, n-C18:1) | cytosol | 2.7.8.5 | WP_015924959.1 | -
Phosphatidylserine syntase (n-C18:1) | CDP-1,2-dioctadec-11-enoylglycerol + L-Serine → CMP + H+ + Phosphatidylserine (dioctadec-11-enoyl, n-C18:1) | cytosol | 2.7.8.8 | WP_012634466.1 | -
Phosphatidylserine decarboxylase (n-C18:1) | H+ + Phosphatidylserine (dioctadec-11-enoyl, n-C18:1) → CO2 + Phosphatidylethanolamine (dioctadec-11-enoyl, n-C18:1) | cytosol | 4.1.1.65 | WP_015926028.1 | -
Lysophospholipase L2 (2-acylglycerophosphoglycerol, n-C12:0) | 2-Acyl-sn-glycero-3-phosphoglycerol (n-C12:0) + H2O → Dodecanoate (n-C12:0) + Glycerophosphoglycerol + H+ | cytosol | - | - | -
2-acyl-glycerophospho-glycerol acyltransferase (n-C12:0) | 2-Acyl-sn-glycero-3-phosphoglycerol (n-C12:0) + ATP + Dodecanoate (n-C12:0) → AMP + Phosphatidylglycerol (didodecanoyl, n-C12:0) + Diphosphate | cytosol | - | WP_015924428.1 | -
Glycerophosphodiester phosphodiesterase (Glycerophosphoglycerol) | Glycerophosphoglycerol + H2O → Glycerol + Glycerol 3-phosphate + H+ | cytosol | 3.1.4.46 | - | -
Glycerol-3-phosphate acyltransferase (C12:0) | Dodecanoyl-ACP (n-C12:0ACP) + Glycerol 3-phosphate → 1-dodecanoyl-sn-glycerol 3-phosphate + Acyl carrier protein | cytosol | 2.3.1.15 | WP_015924230.1 | -
1-tetradecanoyl-sn-glycerol 3-phosphate O-acyltransferase (n-C12:0) | 1-dodecanoyl-sn-glycerol 3-phosphate + Dodecanoyl-ACP (n-C12:0ACP) → Acyl carrier protein + 1,2-didodecanoyl-sn-glycerol 3-phosphate | cytosol | 2.3.1.51 | WP_041706631.1 | -
Glycerol-3-phosphate acyltransferase (C14:0) | Glycerol 3-phosphate + Myristoyl-ACP (n-C14:0ACP) → 1-tetradecanoyl-sn-glycerol 3-phosphate + Acyl carrier protein | cytosol | 2.3.1.15 | WP_015924230.1 | -
1-tetradecanoyl-sn-glycerol 3-phosphate O-acyltransferase (n-C14:0) | 1-tetradecanoyl-sn-glycerol 3-phosphate + Myristoyl-ACP (n-C14:0ACP) → Acyl carrier protein + 1,2-ditetradecanoyl-sn-glycerol 3-phosphate | cytosol | 2.3.1.51 | WP_041706631.1 | -
Glycerol-3-phosphate acyltransferase (C16:0) | Glycerol 3-phosphate + Palmitoyl-ACP (n-C16:0ACP) → 1-hexadecanoyl-sn-glycerol 3-phosphate + Acyl carrier protein | cytosol | 2.3.1.15 | WP_015924230.1 or WP_015925574.1 | -
1-hexadecanoyl-sn-glycerol 3-phosphate O-acyltransferase (n-C16:0) | 1-hexadecanoyl-sn-glycerol 3-phosphate + Palmitoyl-ACP (n-C16:0ACP) → Acyl carrier protein + 1,2-dihexadecanoyl-sn-glycerol 3-phosphate | cytosol | 2.3.1.51 | WP_041706631.1 | -
Glycerol-3-phosphate acyltransferase (C16:1) | Glycerol 3-phosphate + Cis-hexadec-9-enoyl-[acyl-carrier protein] (n-C16:1) → 1-hexadec-9-enoyl-sn-glycerol 3-phosphate + Acyl carrier protein | cytosol | 2.3.1.15 | WP_015924230.1 or WP_015925574.1 | -
1-hexadec-7-enoyl-sn-glycerol 3-phosphate O-acyltransferase (n-C16:1) | 1-hexadec-9-enoyl-sn-glycerol 3-phosphate + Cis-hexadec-9-enoyl-[acyl-carrier protein] (n-C16:1) → Acyl carrier protein + 1,2-dihexadec-9-enoyl-sn-glycerol 3-phosphate | cytosol | 2.3.1.51 | WP_041706631.1 | -
Glycerol-3-phosphate acyltransferase (C18:0) | Glycerol 3-phosphate + Octadecanoyl-ACP (n-C18:0ACP) → 1-octadecanoyl-sn-glycerol 3-phosphate + Acyl carrier protein | cytosol | 2.3.1.15 | WP_015924230.1 or WP_015925574.1 | -
1-octadecanoyl-sn-glycerol 3-phosphate O-acyltransferase (n-C18:0) | 1-octadecanoyl-sn-glycerol 3-phosphate + Octadecanoyl-ACP (n-C18:0ACP) → Acyl carrier protein + 1,2-dioctadecanoyl-sn-glycerol 3-phosphate | cytosol | 2.3.1.51 | WP_041706631.1 | -
Glycerol-3-phosphate acyltransferase (C18:1) | Glycerol 3-phosphate + Cis-octadec-11-enoyl-[acyl-carrier protein] (n-C18:1) → 1-octadec-11-enoyl-sn-glycerol 3-phosphate + Acyl carrier protein | cytosol | 2.3.1.15 | WP_015924230.1 or WP_015925574.1 | -
1-octadec-7-enoyl-sn-glycerol 3-phosphate O-acyltransferase (n-C18:1) | 1-octadec-11-enoyl-sn-glycerol 3-phosphate + Cis-octadec-11-enoyl-[acyl-carrier protein] (n-C18:1) → Acyl carrier protein + 1,2-dioctadec-11-enoyl-sn-glycerol 3-phosphate | cytosol | 2.3.1.51 | WP_041706631.1 | -
Glycerol-3-phosphate dehydrogenase (NAD) | Glycerol 3-phosphate + NAD+ ⇌ Dihydroxyacetone phosphate + H+ + NADH | cytosol | 1.1.1.94 | WP_015925573.1 | -
Lysophospholipase L2 (2-acylglycerophosphoglycerol, n-C14:0) | 2-Acyl-sn-glycero-3-phosphoglycerol (n-C14:0) + H2O → Glycerophosphoglycerol + H+ + Tetradecanoate (n-C14:0) | cytosol | - | - | -
2-acyl-glycerophospho-glycerol acyltransferase (n-C14:0) | 2-Acyl-sn-glycero-3-phosphoglycerol (n-C14:0) + ATP + Tetradecanoate (n-C14:0) → AMP + Phosphatidylglycerol (ditetradecanoyl, n-C14:0) + Diphosphate | cytosol | - | WP_015924428.1 | -
Lysophospholipase L2 (2-acylglycerophosphoglycerol, n-C14:1) | 2-Acyl-sn-glycero-3-phosphoglycerol (n-C14:1) + H2O → Glycerophosphoglycerol + H+ + Tetradecenoate (n-C14:1) | cytosol | - | - | -
2-acyl-glycerophospho-ethanolamine acyltransferase (n-C14:1) | 2-Acyl-sn-glycero-3-phosphoethanolamine (n-C14:1) + ATP + Tetradecenoate (n-C14:1) → AMP + Phosphatidylethanolamine (ditetradec-7-enoyl, n-C14:1) + Diphosphate | cytosol | - | WP_015924428.1 | -
2-acyl-glycerophospho-glycerol acyltransferase (n-C14:1) | 2-Acyl-sn-glycero-3-phosphoglycerol (n-C14:1) + ATP + Tetradecenoate (n-C14:1) → AMP + Phosphatidylglycerol (ditetradec-7-enoyl, n-C14:1) + Diphosphate | cytosol | - | WP_015924428.1 | -
Lysophospholipase L2 (2-acylglycerophosphoglycerol, n-C16:0) | 2-Acyl-sn-glycero-3-phosphoglycerol (n-C16:0) + H2O → Glycerophosphoglycerol + H+ + Hexadecanoate (n-C16:0) | cytosol | - | - | -
2-acyl-glycerophospho-ethanolamine acyltransferase (n-C16:0) | 2-Acyl-sn-glycero-3-phosphoethanolamine (n-C16:0) + ATP + Hexadecanoate (n-C16:0) → AMP + Phosphatidylethanolamine (dihexadecanoyl, n-C16:0) + Diphosphate | cytosol | 2.3.1.40 | WP_015924428.1 | -
2-acyl-glycerophospho-glycerol acyltransferase (n-C16:0) | 2-Acyl-sn-glycero-3-phosphoglycerol (n-C16:0) + ATP + Hexadecanoate (n-C16:0) → AMP + Phosphatidylglycerol (dihexadecanoyl, n-C16:0) + Diphosphate | cytosol | - | WP_015924428.1 | -
Phosphatidate phosphatase (periplasmic, n-C14:0) | H2O + 1,2-ditetradecanoyl-sn-glycerol 3-phosphate → 1,2-Diacyl-sn-glycerol (ditetradecanoyl, n-C14:0) + Phosphate | periplasm | - | - | -
Phosphatidate phosphatase (periplasmic, n-C16:0) | H2O + 1,2-dihexadecanoyl-sn-glycerol 3-phosphate → 1,2-Diacyl-sn-glycerol (dihexadecanoyl, n-C16:0) + Phosphate | periplasm | 3.1.3.4 | - | -
Phosphatidate phosphatase (periplasmic, n-C18:0) | H2O + 1,2-dioctadecanoyl-sn-glycerol 3-phosphate → 1,2-Diacyl-sn-glycerol (dioctadecanoyl, n-C18:0) + Phosphate | periplasm | - | - | -
Phosphatidate phosphatase (periplasmic, n-C18:1) | H2O + 1,2-dioctadec-11-enoyl-sn-glycerol 3-phosphate → 1,2-Diacyl-sn-glycerol (dioctadec-11-enoyl, n-C18:1) + Phosphate | periplasm | - | - | -
Phosphatidylglycerol phosphate phosphatase (periplasm, n-C14:0) | H2O + Phosphatidylglycerophosphate (didodecanoyl, n-C12:0) → Phosphatidylglycerol (didodecanoyl, n-C12:0) + Phosphate | periplasm | 3.1.3.27 | - | -
Cardiolipin synthase (periplasmic, n-C12:0) | 2 Phosphatidylglycerol (didodecanoyl, n-C12:0) ⇌ Cardiolipin (tetradodecanoyl, n-C12:0) + Glycerol | periplasm | - | - | -
Cardiolipin hydrolase (periplasm, n-C12:0) | Cardiolipin (tetradodecanoyl, n-C12:0) + H2O → H+ + 1,2-didodecanoyl-sn-glycerol 3-phosphate + Phosphatidylglycerol (didodecanoyl, n-C12:0) | periplasm | - | - | -
Phosphatidate phosphatase (periplasmic, n-C12:0) | H2O + 1,2-didodecanoyl-sn-glycerol 3-phosphate → 1,2-Diacyl-sn-glycerol (didodecanoyl, n-C12:0) + Phosphate | periplasm | - | - | -
Phospholipase A1 (phosphatidylglycerol, n-C12:0) (periplasm) | H2O + Phosphatidylglycerol (didodecanoyl, n-C12:0) → 2-Acyl-sn-glycero-3-phosphoglycerol (n-C12:0) + Dodecanoate (n-C12:0) + H+ | periplasm | - | - | -
Cardiolipin synthase (periplasmic, n-C16:1) | 2 Phosphatidylglycerol (dihexadec-9-enoyl, n-C16:1) ⇌ Cardiolipin (tetrahexadec-9-enoyl, n-C16:1) + Glycerol | periplasm | - | - | -
Cardiolipin hydrolase (periplasm, n-C16:1) | Cardiolipin (tetrahexadec-9-enoyl, n-C16:1) + H2O → H+ + 1,2-dihexadec-9-enoyl-sn-glycerol 3-phosphate + Phosphatidylglycerol (dihexadec-9-enoyl, n-C16:1) | periplasm | - | - | -
Phosphatidate phosphatase (periplasmic, n-C16:1) | H2O + 1,2-dihexadec-9-enoyl-sn-glycerol 3-phosphate → 1,2-Diacyl-sn-glycerol (dihexadec-9-enoyl, n-C16:1) + Phosphate | periplasm | - | - | -
Phospholipase A1 (phosphatidylglycerol, n-C16:1) (periplasm) | H2O + Phosphatidylglycerol (dihexadec-9-enoyl, n-C16:1) → 2-Acyl-sn-glycero-3-phosphoglycerol (n-C16:1) + H+ + Hexadecenoate (n-C16:1) | periplasm | - | - | -
Phosphatidylglycerol phosphate phosphatase (periplasm, n-C14:0) | H2O + Phosphatidylglycerophosphate (ditetradecanoyl, n-C14:0) → Phosphatidylglycerol (ditetradecanoyl, n-C14:0) + Phosphate | periplasm | - | - | -
Phospholipase A1 (phosphatidylglycerol, n-C14:0) (periplasm) | H2O + Phosphatidylglycerol (ditetradecanoyl, n-C14:0) → 2-Acyl-sn-glycero-3-phosphoglycerol (n-C14:0) + H+ + Tetradecanoate (n-C14:0) | periplasm | - | - | -
Phosphatidylglycerol phosphate phosphatase (periplasm, n-C14:1) | H2O + Phosphatidylglycerophosphate (ditetradec-7-enoyl, n-C14:1) → Phosphatidylglycerol (ditetradec-7-enoyl, n-C14:1) + Phosphate | periplasm | - | - | -
Phospholipase A1 (phosphatidylglycerol, n-C14:1) (periplasm) | H2O + Phosphatidylglycerol (ditetradec-7-enoyl, n-C14:1) → 2-Acyl-sn-glycero-3-phosphoglycerol (n-C14:1) + H+ + Tetradecenoate (n-C14:1) | periplasm | - | - | -
Phosphatidylglycerol phosphate phosphatase (periplasm, n-C16:0) | H2O + Phosphatidylglycerophosphate (dihexadecanoyl, n-C16:0) → Phosphatidylglycerol (dihexadecanoyl, n-C16:0) + Phosphate | periplasm | 3.1.3.27 | - | -
Phospholipase A1 (phosphatidylglycerol, n-C16:0) (periplasm) | H2O + Phosphatidylglycerol (dihexadecanoyl, n-C16:0) → 2-Acyl-sn-glycero-3-phosphoglycerol (n-C16:0) + H+ + Hexadecanoate (n-C16:0) | periplasm | - | - | -
Phosphatidylglycerol phosphate phosphatase (periplasm, n-C16:1) | H2O + Phosphatidylglycerophosphate (dihexadec-9-enoyl, n-C16:1) → Phosphatidylglycerol (dihexadec-9-enoyl, n-C16:1) + Phosphate | periplasm | 3.1.3.27 | - | -
Phosphatidylglycerol phosphate phosphatase (periplasm, n-C18:0) | H2O + Phosphatidylglycerophosphate (dioctadecanoyl, n-C18:0) → Phosphatidylglycerol (dioctadecanoyl, n-C18:0) + Phosphate | periplasm | 3.1.3.27 | - | -
Phospholipase A1 (phosphatidylglycerol, n-C18:0) (periplasm) | H2O + Phosphatidylglycerol (dioctadecanoyl, n-C18:0) → 2-Acyl-sn-glycero-3-phosphoglycerol (n-C18:0) + H+ + Octadecanoate (n-C18:0) | periplasm | - | - | -
Phospholipase A2 (phosphatidylglycerol, n-C18:0) (periplasm) | H2O + Phosphatidylglycerol (dioctadecanoyl, n-C18:0) → 1-Acyl-sn-glycero-3-phosphoglycerol (n-C18:0) + H+ + Octadecanoate (n-C18:0) | periplasm | - | - | -
Lysophospholipase L1 (2-acylglycerophosphoglycerol, n-C18:0) (periplasm) | 1-Acyl-sn-glycero-3-phosphoglycerol (n-C18:0) + H2O → Glycerophosphoglycerol + H+ + Octadecanoate (n-C18:0) | periplasm | - | - | -
Phosphatidylglycerol phosphate phosphatase (periplasm, n-C18:1) | H2O + Phosphatidylglycerophosphate (dioctadec-11-enoyl, n-C18:1) → Phosphatidylglycerol (dioctadec-11-enoyl, n-C18:1) + Phosphate | periplasm | 3.1.3.27 | - | -
Phospholipase A1 (phosphatidylglycerol, n-C18:1) (periplasm) | H2O + Phosphatidylglycerol (dioctadec-11-enoyl, n-C18:1) → 2-Acyl-sn-glycero-3-phosphoglycerol (n-C18:1) + H+ + Octadecenoate (n-C18:1) | periplasm | - | - | -
Phospholipase A2 (phosphatidylglycerol, n-C18:1) (periplasm) | H2O + Phosphatidylglycerol (dioctadec-11-enoyl, n-C18:1) → 1-Acyl-sn-glycero-3-phosphoglycerol (n-C18:1) + H+ + Octadecenoate (n-C18:1) | periplasm | - | - | -
Lysophospholipase L1 (2-acylglycerophosphoglycerol, n-C18:1) (periplasm) | 1-Acyl-sn-glycero-3-phosphoglycerol (n-C18:1) + H2O → Glycerophosphoglycerol + H+ + Octadecenoate (n-C18:1) | periplasm | - | - | -
Phospholipase A1 (phosphatidylethanolamine, n-C14:1) (periplasm) | H2O + Phosphatidylethanolamine (ditetradec-7-enoyl, n-C14:1) → 2-Acyl-sn-glycero-3-phosphoethanolamine (n-C14:1) + H+ + Tetradecenoate (n-C14:1) | periplasm | - | - | -
Phospholipase A1 (phosphatidylethanolamine, n-C16:1) (periplasm) | H2O + Phosphatidylethanolamine (dihexadec-9enoyl, n-C16:1) → 2-Acyl-sn-glycero-3-phosphoethanolamine (n-C16:1) + H+ + Hexadecenoate (n-C16:1) | periplasm | - | - | -
Phospholipase A2 (phosphatidylethanolamine, n-C12:0) (periplasm) | H2O + Phosphatidylethanolamine (didodecanoyl, n-C12:0) → 1-Acyl-sn-glycero-3-phosphoethanolamine (n-C12:0) + Dodecanoate (n-C12:0) + H+ | periplasm | - | - | -
Lysophospholipase L1 (2-acylglycerophosphoethanolamine, n-C12:0) (periplasm) | 1-Acyl-sn-glycero-3-phosphoethanolamine (n-C12:0) + H2O → Dodecanoate (n-C12:0) + Sn-Glycero-3-phosphoethanolamine + H+ | periplasm | - | - | -
Phospholipase A2 (phosphatidylethanolamine, n-C14:0) (periplasm) | H2O + Phosphatidylethanolamine (ditetradecanoyl, n-C14:0) → 1-Acyl-sn-glycero-3-phosphoethanolamine (n-C14:0) + H+ + Tetradecanoate (n-C14:0) | periplasm | - | - | -
Lysophospholipase L1 (2-acylglycerophosphoethanolamine, n-C14:0) (periplasm) | 1-Acyl-sn-glycero-3-phosphoethanolamine (n-C14:0) + H2O → Sn-Glycero-3-phosphoethanolamine + H+ + Tetradecanoate (n-C14:0) | periplasm | - | - | -
Phospholipase A2 (phosphatidylethanolamine, n-C16:0) (periplasm) | H2O + Phosphatidylethanolamine (dihexadecanoyl, n-C16:0) → 1-Acyl-sn-glycero-3-phosphoethanolamine (n-C16:0) + H+ + Hexadecanoate (n-C16:0) | periplasm | - | - | -
Lysophospholipase L1 (2-acylglycerophosphoethanolamine, n-C16:0) (periplasm) | 1-Acyl-sn-glycero-3-phosphoethanolamine (n-C16:0) + H2O → Sn-Glycero-3-phosphoethanolamine + H+ + Hexadecanoate (n-C16:0) | periplasm | - | - | -
Phospholipase A2 (phosphatidylethanolamine, n-C16:1) (periplasm) | H2O + Phosphatidylethanolamine (dihexadec-9enoyl, n-C16:1) → 1-Acyl-sn-glycero-3-phosphoethanolamine (n-C16:1) + H+ + Hexadecenoate (n-C16:1) | periplasm | - | - | -
Lysophospholipase L1 (2-acylglycerophosphoethanolamine, n-C16:1) (periplasm) | 1-Acyl-sn-glycero-3-phosphoethanolamine (n-C16:1) + H2O → Sn-Glycero-3-phosphoethanolamine + H+ + Hexadecenoate (n-C16:1) | periplasm | - | - | -
Phospholipase A2 (phosphatidylethanolamine, n-C18:0) (periplasm) | H2O + Phosphatidylethanolamine (dioctadecanoyl, n-C18:0) → 1-Acyl-sn-glycero-3-phosphoethanolamine (n-C18:0) + H+ + Octadecanoate (n-C18:0) | periplasm | - | - | -
Lysophospholipase L1 (2-acylglycerophosphoethanolamine, n-C18:0) (periplasm) | 1-Acyl-sn-glycero-3-phosphoethanolamine (n-C18:0) + H2O → Sn-Glycero-3-phosphoethanolamine + H+ + Octadecanoate (n-C18:0) | periplasm | - | - | -
Phospholipase A2 (phosphatidylethanolamine, n-C18:1) (periplasm) | H2O + Phosphatidylethanolamine (dioctadec-11-enoyl, n-C18:1) → 1-Acyl-sn-glycero-3-phosphoethanolamine (n-C18:1) + H+ + Octadecenoate (n-C18:1) | periplasm | - | - | -
Lysophospholipase L1 (2-acylglycerophosphoethanolamine, n-C18:1) (periplasm) | 1-Acyl-sn-glycero-3-phosphoethanolamine (n-C18:1) + H2O → Sn-Glycero-3-phosphoethanolamine + H+ + Octadecenoate (n-C18:1) | periplasm | - | - | -
Sulfite reductase | 5 H+ + 3 NADH + Sulfite → 3 H2O + Hydrogen sulfide + 3 NAD+ | cytosol | - | - | -